Organism: Acetoanaerobium sticklandii DSM 519, genome GCF_000196455.1 (Clostridia); 8 of 12 orthologous groups of one pathway present.

- AtpA, FoF1-type ATP synthase, alpha subunit (COG0056; EC 7.1.2.2): CLOST_RS10665 (WP_013362330.1, 504 aa)
- AtpD, FoF1-type ATP synthase, beta subunit (COG0055; EC 7.1.2.2): CLOST_RS10655 (WP_013362328.1, 465 aa)
- AtpG, FoF1-type ATP synthase, gamma subunit (COG0224; EC 7.1.2.2): CLOST_RS10660 (WP_013362329.1, 284 aa)
- AtpH, FoF1-type ATP synthase, delta subunit (COG0712; EC 7.1.2.2): CLOST_RS10670 (WP_013362331.1, 180 aa)
- AtpC, FoF1-type ATP synthase, epsilon subunit (COG0355; EC 7.1.2.2): CLOST_RS10650 (WP_013362327.1, 133 aa)
- AtpB, FoF1-type ATP synthase, membrane subunit a (COG0356; EC 7.1.2.2): CLOST_RS10685 (WP_013362334.1, 237 aa)
- AtpF, FoF1-type ATP synthase, membrane subunit b or b' (COG0711; EC 7.1.2.2): CLOST_RS10675 (WP_013362332.1, 169 aa)
- AtpE, FoF1-type ATP synthase, membrane subunit c/Archaeal/vacuolar-type H+-ATPase, subunit K (COG0636; EC 7.1.2.2): CLOST_RS10680 (WP_013362333.1, 84 aa), CLOST_RS11650 (WP_013362527.1, 140 aa)
Not found in this genome: AtpI (COG3312), AtpZ (COG5336), Atp1 (COG5756), AtpR (COG5757)

Pathway or system: FoF1-type ATP synthase.
